amino acid metabolism > synthesis > aspartate family > lysine > diaminopimelate decarboxylase
Chlamydomonas reinhardtii, MapMan bin assignment (MapMan 3, JGI v5.5)

Identifier: 13.1.3.5.5
Parent bin: amino acid metabolism > synthesis > aspartate family > lysine

Genes assigned to this bin (2):
- CHLRE_01g050100v5 (uncharacterized protein)
- CHLRE_16g683371v5 (uncharacterized protein)
